L-tryptophan biosynthesis in Coniophora puteana RWD-64-598 SS2

Class: Amino-acid biosynthesis. Proteins placed by automatic annotation (unreviewed entries).

Sub-pathway: L-tryptophan from chorismate
Step 4 of 5: indole-3-glycerol-phosphate synthase (EC 4.1.1.48); phosphoribosylanthranilate isomerase (EC 5.3.1.24); anthranilate synthase (EC 4.1.3.27). Genes: CONPUDRAFT_154819 (A0A5M3MP58)
  1-(2-carboxyphenylamino)-1-deoxy-D-ribulose 5-phosphate + H(+) = (1S,2R)-1-C-(indol-3-yl)glycerol 3-phosphate + CO2 + H2O [RHEA:23476]
  N-(5-phospho-beta-D-ribosyl)anthranilate = 1-(2-carboxyphenylamino)-1-deoxy-D-ribulose 5-phosphate [RHEA:21540]
  chorismate + L-glutamine = anthranilate + pyruvate + L-glutamate + H(+) [RHEA:21732]
Step 5 of 5: tryptophan synthase (EC 4.2.1.20). Genes: CONPUDRAFT_79649 (A0A5M3N0G8)
  (1S,2R)-1-C-(indol-3-yl)glycerol 3-phosphate + L-serine = D-glyceraldehyde 3-phosphate + L-tryptophan + H2O [RHEA:10532]

Not placed at a step:
Other members. Genes: CONPUDRAFT_87463 (A0A5M3N0L8)
